L-arginine biosynthesis in Phocaeicola sartorii

Class: Amino-acid biosynthesis. Proteins placed by automatic annotation (unreviewed entries).

Sub-pathway: N(2)-acetyl-L-ornithine from L-glutamate
Step 2 of 4: acetylglutamate kinase (EC 2.7.2.8). Genes: argB (C802_00657, R9IAW4)
  N-acetyl-L-glutamate + ATP = N-acetyl-L-glutamyl 5-phosphate + ADP [RHEA:14629]
Step 3 of 4: N-acetyl-gamma-glutamyl-phosphate reductase (EC 1.2.1.38). Genes: argC (C802_00945, R9IK43)
  N-acetyl-L-glutamate 5-semialdehyde + phosphate + NADP(+) = N-acetyl-L-glutamyl 5-phosphate + NADPH + H(+) [RHEA:21588]

Sub-pathway: carbamoyl phosphate from bicarbonate
Step 1 of 1: carbamoyl-phosphate synthase (glutamine-hydrolyzing) (EC 6.3.5.5). Genes: carA (C802_01980, R9I7E3)
  hydrogencarbonate + L-glutamine + 2 ATP + H2O = carbamoyl phosphate + L-glutamate + 2 ADP + phosphate + 2 H(+) [RHEA:18633]
  L-glutamine + H2O = L-glutamate + NH4(+) [RHEA:15889]

Sub-pathway: L-arginine from L-ornithine and carbamoyl phosphate
Step 3 of 3: argininosuccinate lyase (EC 4.3.2.1). Genes: argH (C802_03016, R9I540)
  2-(N(omega)-L-arginino)succinate = fumarate + L-arginine [RHEA:24020]

Not placed at a step:
Member: N-succinylornithine carbamoyltransferase (EC 2.1.3.11). Genes: argF' (C802_00978, R9IBS7)
  N(2)-succinyl-L-ornithine + carbamoyl phosphate = N(2)-succinyl-L-citrulline + phosphate + H(+) [RHEA:25884]
Other members. Genes: argR (C802_00942, R9IBR2), C802_00944 (R9IBZ9)
